Bacteriochlorophyll biosynthesis in Yoonia sediminilitoris

Class: Porphyrin-containing compound metabolism. Proteins placed by automatic annotation (unreviewed entries).

Member: magnesium chelatase (EC 6.6.1.1). Genes: C8N45_102414 (A0A2T6KMF1), C8N45_102415 (A0A2T6KMF6)
  protoporphyrin IX + Mg(2+) + ATP + H2O = Mg-protoporphyrin IX + ADP + phosphate + 3 H(+) [RHEA:13961]
Member: chlorophyllide a reductase (EC 1.3.7.15). Genes: C8N45_11546 (A0A2T6K8K4)
  3-deacetyl-3-(1-hydroxyethyl)bacteriochlorophyllide a + 2 oxidized [2Fe-2S]-[ferredoxin] + ADP + phosphate = 3-devinyl-3-(1-hydroxyethyl)chlorophyllide a + 2 reduced [2Fe-2S]-[ferredoxin] + ATP + H2O + H(+) [RHEA:48948]
  3-deacetyl-3-vinylbacteriochlorophyllide a + 2 oxidized [2Fe-2S]-[ferredoxin] + ADP + phosphate = chlorophyllide a + 2 reduced [2Fe-2S]-[ferredoxin] + ATP + H2O + H(+) [RHEA:37051]
  bacteriochlorophyllide a + 2 oxidized [2Fe-2S]-[ferredoxin] + ADP + phosphate = 3-acetyl-3-devinylchlorophyllide a + 2 reduced [2Fe-2S]-[ferredoxin] + ATP + H2O + H(+) [RHEA:48944]
Other members. Genes: C8N45_11547 (A0A2T6K8M1)
